L-homocysteine biosynthesis in Ruania alba

Class: Amino-acid biosynthesis. Proteins placed by automatic annotation (unreviewed entries).

Sub-pathway: L-homocysteine from S-adenosyl-L-homocysteine
Step 1 of 1: adenosylhomocysteinase (EC 3.13.2.1). Genes: ahcY (SAMN04488554_4145, A0A1H5NB30)
  S-adenosyl-L-homocysteine + H2O = L-homocysteine + adenosine [RHEA:21708]
